# Nutf2
Organism: Mus musculus (translated from human by orthology)
Evidence: text mining, prediction, high-throughput screens or automatic expansion of pathway diagrams; not curated as such by hand
Identifier: P61971
Protein name: Nuclear transport factor 2

Text-mined or predicted regulation:
Myc (Myc proto-oncogene protein) induces transcription of Nutf2 [TFactS, DoRothEA confidence D; PMID 11983916]
Transcription factors without a cited paper, each regulates transcription of Nutf2: Cebpa, Ctcf, Egr1, Esr1, Ets1, Fos, Foxa1, Foxp1, Hnf4a, Stat1, Tfap2c [PAZAR, DoRothEA confidence D]; E2f4 [ARACNe-GTEx, PAZAR, DoRothEA confidence D]; Hsf1, Six5 [ENCODE-proximal]; Thap11 [ARACNe-GTEx, ReMap, DoRothEA confidence C]; Zbtb11 [ReMap, DoRothEA confidence D]